flavin biosynthesis II (archaea) in Ectocarpus subulatus
Subsystem of phaeogem Ectocarpus subulatus, a genome-scale metabolic model of Ectocarpus subulatus. It holds 7 reactions and 20 genes.

1. 3,4-dihydroxy-2-butanone-4-phosphate synthase
   D-ribulose 5-phosphate → H+ + formate + 1-deoxy-L-glycero-tetrulose 4-phosphate  (cytosol)
   Genes: (EsuBft472_2) or (EsuBft48_21) or (EsuBft896_5) or (EsuBft1003_5) or (EsuBft48_22)

2. 6,7-Dimethyl-8-(1-D-ribityl)lumazine:6,7-dimethyl-8-(1-D-ribityl)
   5-amino-6-(D-ribitylamino)uracil + 1-deoxy-L-glycero-tetrulose 4-phosphate → H+ + 6,7-dimethyl-8-(1-D-ribityl)lumazine + phosphate + 2 H2O  (cytosol)
   Genes: (predicted_Ec_27_002140_1_vs_scaffold174) or (predicted_E_siliculosus_1a_M_contig50_12711_1_vs_scaffold174) or (predicted_E_crouaniorum_2c_M_contig2_5238_1_vs_scaffold174) or (predicted_Ecto_sp6_S_contig97_18692_1_vs_scaffold174) or (predicted_Ecto_sp3_F_contig7398_15534_1_vs_scaffold174)

3. 6,7-Dimethyl-8-(1-D-ribityl)lumazine:6,7-dimethyl-8-(1-D-ribityl)
   2 6,7-dimethyl-8-(1-D-ribityl)lumazine + H+ → 5-amino-6-(D-ribitylamino)uracil + riboflavin  (cytosol)
   Genes: (EsuBft1613_6) or (EsuBft1862_2)

4. ATP:FMN adenylyltransferase
   FMN + ATP + H+ ⇌ FAD + diphosphate  (cytosol)
   Genes: (EsuBft1344_4) or (EsuBft127_20) or (EsuBft38_17) or (EsuBft1875_4) or (EsuBft38_18)

5. 2,5-diamino-6-ribosylamino-4(3H)-pyrimidinone 5'-phosphate reductase
   2,5-diamino-6-(5-phospho-D-ribosylamino)pyrimidin-4(3H)-one + NADH + H+ → 2,5-diamino-6-(5-phospho-D-ribitylamino)pyrimidin-4(3H)-one + NAD+  (cytosol)
   Genes: EsuBft1003_5

6. 2,5-diamino-6-(5-phosphoribitylamino)pyrimidin-4(3H)-one deaminase
   H+ + 2,5-diamino-6-(5-phospho-D-ribitylamino)pyrimidin-4(3H)-one + H2O → 5-amino-6-(5-phospho-D-ribitylamino)uracil + ammonium  (cytosol)
   Genes: (EsuBft896_5) or (EsuBft1003_5) or (EsuBft44_27) or (EsuBft44_28)

7. pyrimidine phosphatase
   5-amino-6-(5-phospho-D-ribitylamino)uracil + H2O → 5-amino-6-(D-ribitylamino)uracil + phosphate  (cytosol)
   Genes: EsuBft52_4

Genes: EsuBft472_2, EsuBft48_21, EsuBft896_5, EsuBft1003_5, EsuBft48_22, EsuBft1344_4, EsuBft127_20, EsuBft38_17, EsuBft1875_4, EsuBft38_18, predicted_Ec_27_002140_1_vs_scaffold174, predicted_E_siliculosus_1a_M_contig50_12711_1_vs_scaffold174, predicted_E_crouaniorum_2c_M_contig2_5238_1_vs_scaffold174, predicted_Ecto_sp6_S_contig97_18692_1_vs_scaffold174, predicted_Ecto_sp3_F_contig7398_15534_1_vs_scaffold174, EsuBft1613_6, EsuBft1862_2, EsuBft52_4, EsuBft44_27, EsuBft44_28